GDP-D-rhamnose biosynthesis

Organism: Sorghum bicolor
Source: SorghumCyc 1.0.1 (computationally predicted pathway/genome database)

Reaction steps:
1. GDP-D-mannose => H2O + GDP-4-dehydro-6-deoxy-D-mannose (EC 4.2.1.47; GDPMANDEHYDRA-RXN)
   enzyme: GDP-mannose 4,6 dehydratase 1, putative, encoded by Sb03g027065.1 (SB03G027065.1), Sb10g002550.1 (SB10G002550.1), Sb10g002560.1 (SB10G002560.1), Sb09g004980.1 (SB09G004980.1), Sb01g034920.1 (SB01G034920.1)
   enzyme: GDP-mannose 4,6-dehydratase, encoded by Sb10g027560.3 (SB10G027560.3), Sb10g027560.2 (SB10G027560.2), Sb10g027560.1 (SB10G027560.1), Sb10g024520.1 (SB10G024520.1), Sb10g024510.1 (SB10G024510.1), Sb10g024500.1 (SB10G024500.1), Sb10g024490.2 (SB10G024490.2), Sb10g024490.1 (SB10G024490.1), Sb10g024480.1 (SB10G024480.1), Sb10g024470.1 (SB10G024470.1), Sb10g005920.1 (SB10G005920.1), Sb10g005700.1 (SB10G005700.1), Sb09g018070.1 (SB09G018070.1), Sb09g008220.1 (SB09G008220.1), Sb09g003710.1 (SB09G003710.1), Sb07g027340.1 (SB07G027340.1), Sb07g026520.1 (SB07G026520.1), Sb07g021680.1 (SB07G021680.1), Sb07g018840.1 (SB07G018840.1), Sb07g005070.1 (SB07G005070.1), Sb06g029630.1 (SB06G029630.1), Sb06g029620.1 (SB06G029620.1), Sb06g029610.1 (SB06G029610.1), Sb06g029600.1 (SB06G029600.1), Sb06g029590.1 (SB06G029590.1), Sb06g029580.1 (SB06G029580.1), Sb06g029570.1 (SB06G029570.1), Sb06g029560.1 (SB06G029560.1), Sb06g029550.1 (SB06G029550.1), Sb06g029540.3 (SB06G029540.3), Sb06g029540.2 (SB06G029540.2), Sb06g029540.1 (SB06G029540.1), Sb06g029520.1 (SB06G029520.1), Sb06g028720.2 (SB06G028720.2), Sb06g028720.1 (SB06G028720.1), Sb06g026100.2 (SB06G026100.2), Sb06g026100.1 (SB06G026100.1), Sb06g018830.1 (SB06G018830.1), Sb06g018820.1 (SB06G018820.1), Sb06g018810.1 (SB06G018810.1), Sb06g018800.1 (SB06G018800.1), Sb06g018780.1 (SB06G018780.1), Sb05g020500.1 (SB05G020500.1), Sb04g036780.1 (SB04G036780.1), Sb04g036770.1 (SB04G036770.1), Sb04g035630.1 (SB04G035630.1), Sb04g031900.1 (SB04G031900.1), Sb04g023830.1 (SB04G023830.1), Sb04g011550.1 (SB04G011550.1), Sb04g010040.1 (SB04G010040.1), Sb04g010030.1 (SB04G010030.1), Sb04g005550.1 (SB04G005550.1), Sb04g005510.1 (SB04G005510.1), Sb04g004290.1 (SB04G004290.1), Sb03g041250.1 (SB03G041250.1), Sb03g039180.1 (SB03G039180.1), Sb03g038640.1 (SB03G038640.1), Sb03g038630.1 (SB03G038630.1), Sb03g038620.1 (SB03G038620.1), Sb03g028890.1 (SB03G028890.1), Sb03g028880.1 (SB03G028880.1), Sb03g026790.1 (SB03G026790.1), Sb03g022970.1 (SB03G022970.1), Sb03g022940.1 (SB03G022940.1), Sb03g022920.1 (SB03G022920.1), Sb03g022910.1 (SB03G022910.1), Sb03g012980.1 (SB03G012980.1), Sb03g011580.1 (SB03G011580.1), Sb03g009840.2 (SB03G009840.2), Sb03g009840.1 (SB03G009840.1), Sb03g007400.1 (SB03G007400.1), Sb03g006250.1 (SB03G006250.1), Sb02g030500.1 (SB02G030500.1), Sb02g029130.1 (SB02G029130.1), Sb02g028700.1 (SB02G028700.1), Sb02g028620.1 (SB02G028620.1), Sb02g028610.1 (SB02G028610.1), Sb02g028600.1 (SB02G028600.1), Sb02g028590.1 (SB02G028590.1), Sb02g028580.1 (SB02G028580.1), Sb02g021780.1 (SB02G021780.1), Sb02g014910.1 (SB02G014910.1), Sb02g002660.1 (SB02G002660.1), Sb01g046720.1 (SB01G046720.1), Sb01g044900.1 (SB01G044900.1), Sb01g044880.1 (SB01G044880.1), Sb01g041030.1 (SB01G041030.1), Sb01g039350.2 (SB01G039350.2), Sb01g039350.1 (SB01G039350.1), Sb01g039340.1 (SB01G039340.1), Sb01g039220.1 (SB01G039220.1), Sb01g039050.1 (SB01G039050.1), Sb01g037860.1 (SB01G037860.1), Sb01g035730.1 (SB01G035730.1), Sb01g035380.1 (SB01G035380.1), Sb01g033970.1 (SB01G033970.1), Sb01g025920.1 (SB01G025920.1), Sb01g016500.1 (SB01G016500.1), Sb01g003480.1 (SB01G003480.1), Sb01g003470.1 (SB01G003470.1)
2. NAD(P)H + GDP-4-dehydro-6-deoxy-D-mannose + H+ => NAD(P)+ + GDP-D-rhamnose (EC 1.1.1.187; GDP-4-DEHYDRO-D-RHAMNOSE-REDUCTASE-RXN)
   no enzyme is linked to this step in the database

Genes (105): Sb03g027065.1, Sb10g027560.3, Sb10g027560.2, Sb10g027560.1, Sb10g024520.1, Sb10g024510.1, Sb10g024500.1, Sb10g024490.2, Sb10g024490.1, Sb10g024480.1, Sb10g024470.1, Sb10g005920.1, Sb10g005700.1, Sb09g018070.1, Sb09g008220.1, Sb09g003710.1, Sb07g027340.1, Sb07g026520.1, Sb07g021680.1, Sb07g018840.1, Sb07g005070.1, Sb06g029630.1, Sb06g029620.1, Sb06g029610.1, Sb06g029600.1, Sb06g029590.1, Sb06g029580.1, Sb06g029570.1, Sb06g029560.1, Sb06g029550.1, Sb06g029540.3, Sb06g029540.2, Sb06g029540.1, Sb06g029520.1, Sb06g028720.2, Sb06g028720.1, Sb06g026100.2, Sb06g026100.1, Sb06g018830.1, Sb06g018820.1, Sb06g018810.1, Sb06g018800.1, Sb06g018780.1, Sb05g020500.1, Sb04g036780.1, Sb04g036770.1, Sb04g035630.1, Sb04g031900.1, Sb04g023830.1, Sb04g011550.1, Sb04g010040.1, Sb04g010030.1, Sb04g005550.1, Sb04g005510.1, Sb04g004290.1, Sb03g041250.1, Sb03g039180.1, Sb03g038640.1, Sb03g038630.1, Sb03g038620.1, Sb03g028890.1, Sb03g028880.1, Sb03g026790.1, Sb03g022970.1, Sb03g022940.1, Sb03g022920.1, Sb03g022910.1, Sb03g012980.1, Sb03g011580.1, Sb03g009840.2, Sb03g009840.1, Sb03g007400.1, Sb03g006250.1, Sb02g030500.1, Sb02g029130.1, Sb02g028700.1, Sb02g028620.1, Sb02g028610.1, Sb02g028600.1, Sb02g028590.1, Sb02g028580.1, Sb02g021780.1, Sb02g014910.1, Sb02g002660.1, Sb01g046720.1, Sb01g044900.1, Sb01g044880.1, Sb01g041030.1, Sb01g039350.2, Sb01g039350.1, Sb01g039340.1, Sb01g039220.1, Sb01g039050.1, Sb01g037860.1, Sb01g035730.1, Sb01g035380.1, Sb01g033970.1, Sb01g025920.1, Sb01g016500.1, Sb01g003480.1, Sb01g003470.1, Sb10g002550.1, Sb10g002560.1, Sb09g004980.1, Sb01g034920.1

Identifier: GDPRHAMSYN-PWY
Pathway class: rhamnose biosynthesis
Linked pathways: GDP-D-mannose -> GDP-mannose metabolism
Expected taxonomic range: Firmicutes; Proteobacteria
Evidence: computational
